RNA processing > RNA modification > mRNA methylation > N6-methyladenosine methylation reading > methylation reader (ECT)
Gossypium hirsutum, MapMan bin assignment (PLAZA 5.0)

Identifier: 16.5.8.2.1
Parent bin: RNA processing > RNA modification > mRNA methylation > N6-methyladenosine methylation reading

Genes assigned to this bin (22):
- Gohir.A01G036000
- Gohir.A01G154700
- Gohir.A02G086600
- Gohir.A03G215300
- Gohir.A05G116048
- Gohir.A08G014700
- Gohir.A08G213300
- Gohir.A10G001200
- Gohir.A11G259000
- Gohir.A11G259200
- Gohir.A13G106500
- Gohir.D01G023589
- Gohir.D01G146900
- Gohir.D02G062600
- Gohir.D02G236800
- Gohir.D05G116700
- Gohir.D08G025300
- Gohir.D08G230400
- Gohir.D10G001400
- Gohir.D11G269100
- Gohir.D11G269400
- Gohir.D13G109600
